Selenocysteinyl-tRNA(Sec) biosynthesis in Poseidonibacter parvus

Class: Aminoacyl-tRNA biosynthesis. Proteins placed by automatic annotation (unreviewed entries).

Sub-pathway: L-seryl-tRNA(Sec) from L-serine and tRNA(Sec)
Step 1 of 1: serine--tRNA ligase (EC 6.1.1.11). Genes: serS (LPB137_02340, A0A1P8KJQ3)
  tRNA(Ser) + L-serine + ATP = L-seryl-tRNA(Ser) + AMP + diphosphate + H(+) [RHEA:12292]
  tRNA(Sec) + L-serine + ATP = L-seryl-tRNA(Sec) + AMP + diphosphate + H(+) [RHEA:42580]

Sub-pathway: selenocysteinyl-tRNA(Sec) from L-seryl-tRNA(Sec) (bacterial route)
Step 1 of 1: L-seryl-tRNA(Sec) selenium transferase (EC 2.9.1.1). Genes: selA (LPB137_05545, A0A1P8KLE9)
  L-seryl-tRNA(Sec) + selenophosphate + H(+) = L-selenocysteinyl-tRNA(Sec) + phosphate [RHEA:22728]
